MapMan bin: RNA processing > RNA surveillance > exosome complex > associated co-factor activities > Nuclear Exosome Targeting (NEXT) activation complex > component RBM7
Species: Triticum dicoccoides
Database: MapMan bin assignment (PLAZA 5.0)
Identifier: 16.4.1.2.3.2
Parent bin: RNA processing > RNA surveillance > exosome complex > associated co-factor activities > Nuclear Exosome Targeting (NEXT) activation complex

Genes assigned to this bin (4):
- LOC119280407 (RNA-binding protein 7-like)
- LOC119345009 (spliceosome-associated protein 49-like)
- TRIDC3AG055560
- LOC119277786 (splicing regulator RBM11-like)
